Organism: Anaerobacillus isosaccharinicus. Proteins placed by automatic annotation (unreviewed entries).

Sub-pathway: L-cysteine from L-serine
Step 1 of 2: serine O-acetyltransferase (EC 2.3.1.30). Genes: epsC (AWH56_007890, A0A1S2MFG6)
  L-serine + acetyl-CoA = O-acetyl-L-serine + CoA [RHEA:24560]
Step 2 of 2: cysteine synthase (EC 2.5.1.47). Genes: cysK (AWH56_013690, A0A1S2KV79), cysK (AWH56_007685, A0A7S7LAP5)
  O-acetyl-L-serine + hydrogen sulfide = L-cysteine + acetate [RHEA:14829]

Pathway: L-cysteine biosynthesis (amino-acid biosynthesis) in Anaerobacillus isosaccharinicus.
